Molybdopterin biosynthesis in Ephemeroptericola cinctiostellae

Class: Cofactor biosynthesis. Proteins placed by automatic annotation (unreviewed entries).

Member: molybdopterin synthase (EC 2.8.1.12). Genes: moaE (DTO96_101375, A0A345DBA6)
  2 [molybdopterin-synthase sulfur-carrier protein]-C-terminal-Gly-aminoethanethioate + cyclic pyranopterin phosphate + H2O = molybdopterin + 2 [molybdopterin-synthase sulfur-carrier protein]-C-terminal Gly-Gly + 2 H(+) [RHEA:26333]
Member: molybdopterin adenylyltransferase (EC 2.7.7.75). Genes: mog (DTO96_101372, A0A345DBA3)
  molybdopterin + ATP + H(+) = adenylyl-molybdopterin + diphosphate [RHEA:31331]
Member: molybdopterin molybdotransferase (EC 2.10.1.1). Genes: moeA (DTO96_101373, A0A345DBA4)
  adenylyl-molybdopterin + molybdate = Mo-molybdopterin + AMP + H(+) [RHEA:35047]
Member: GTP 3',8-cyclase (EC 4.1.99.22). Genes: moaA (DTO96_101366, A0A345DB97)
  GTP + AH2 + S-adenosyl-L-methionine = (8S)-3',8-cyclo-7,8-dihydroguanosine 5'-triphosphate + 5'-deoxyadenosine + L-methionine + A + H(+) [RHEA:49576]
Member: cyclic pyranopterin monophosphate synthase (EC 4.6.1.17). Genes: moaC (DTO96_101377, A0A345DBA8)
  (8S)-3',8-cyclo-7,8-dihydroguanosine 5'-triphosphate = cyclic pyranopterin phosphate + diphosphate [RHEA:49580]
